2-deoxy-D-ribose 1-phosphate degradation in Synergistes jonesii

Class: Carbohydrate degradation. Proteins placed by automatic annotation (unreviewed entries).

Sub-pathway: D-glyceraldehyde 3-phosphate and acetaldehyde from 2-deoxy-alpha-D-ribose 1-phosphate
Step 2 of 2: deoxyribose-phosphate aldolase (EC 4.1.2.4). Genes: deoC (EH55_05980, A0A073IR31)
  2-deoxy-D-ribose 5-phosphate = D-glyceraldehyde 3-phosphate + acetaldehyde [RHEA:12821]
